Pathway: Carbapenem biosynthesis - Richelia sinica
KEGG pathway rsin00332
Organism: Richelia sinica (Prokaryotes > Bacteria > Cyanobacteriota > Richelia)
Projected from a reference pathway through KEGG orthologs, so not all of it need apply to this organism.
Only part of this genome's gene assignments is listed here.
Class: Metabolism > Biosynthesis of other secondary metabolites

Carbapenems are broad-spectrum beta-lactam antibiotics, which are often considered as the antibiotics of last resort. A naturally occurring carbapenem, thienamycin, was first discovered in Streptomyces cattleya. This diagram shows how a simple carbapenem, carbapenem-3-carboxylate, is synthesized from malonyl-CoA and pyrroline-5-carboxylate. For structurally complex carbapenems, such as thienamycin, olivanic acid, epi-thienamycin and carbapenems of the OA-6129 group, uncertainty remains about the mechanism and timing for the inversion of the C-5 carbapenam bridgehead, the desaturation of the C-2/C-3 bond and the attachment of the C-2 and C-6 side chains.

## Reactions
  L-Glutamate => L-Glutamyl 5-phosphate. ATP + L-Glutamate <=> ADP + L-Glutamyl 5-phosphate (R00239, EC 2.7.2.11). Catalysed by glutamate 5-kinase: B6N60_02787.
  L-Glutamyl 5-phosphate => L-Glutamate 5-semialdehyde. L-Glutamate 5-semialdehyde + Orthophosphate + NADP+ <=> L-Glutamyl 5-phosphate + NADPH + H+ (R03313, EC 1.2.1.41). Catalysed by glutamate-5-semialdehyde dehydrogenase: B6N60_00221, B6N60_00697.
